Pathway: Starch and sucrose metabolism - Methyloversatilis sp. RAC08
KEGG pathway metr00500
Organism: Methyloversatilis sp. RAC08 (Prokaryotes > Bacteria > Betaproteobacteria > Methyloversatilis)
The steps and any description are KEGG's general ones. This genome's genes are matched to them by orthology.
Class: Metabolism > Carbohydrate metabolism

Reactions:
  D-Glucose 1-phosphate => UDP-glucose. UTP + D-Glucose 1-phosphate <=> Diphosphate + UDP-glucose (R00289, EC 2.7.7.9). Catalysed by UTP--glucose-1-phosphate uridylyltransferase: galU (BSY238_190).
  D-Glucose 1-phosphate <=> D-Glucose 6-phosphate (R08639, EC 5.4.2.2). Catalysed by phosphomannomutase / phosphoglucomutase: BSY238_3277.
  D-Glucose 6-phosphate <=> D-Fructose 6-phosphate (R00771, EC 5.3.1.9). Catalysed by glucose-6-phosphate isomerase: BSY238_506.
  D-Fructose => D-Fructose 6-phosphate. ATP + D-Fructose <=> ADP + D-Fructose 6-phosphate (R00760, EC 2.7.1.4). Catalysed by fructokinase: BSY238_1787.
